# Malate dehydrogenase, cytoplasmic (Malate dehydrogenase, mdh-1, UniProt Q9UAV5)

Organism: Caenorhabditis elegans
EC: 1.1.1.37

## Reactions catalysed
L-Malic acid + NAD <=> Oxalacetic acid + NADH + Hydrogen Ion
Oxalacetic acid + Hydrogen + NADPH => NAD + L-Malic acid